Organism: Mycobacterium aquaticum. Proteins placed by automatic annotation (unreviewed entries).

Sub-pathway: 2-hydroxy-3-oxobutyl phosphate from D-ribulose 5-phosphate
Step 1 of 1: 3,4-dihydroxy-2-butanone-4-phosphate synthase (EC 4.1.99.12); GTP cyclohydrolase II (EC 3.5.4.25). Genes: ribBA (BST13_03795, A0A1X0B9B1)
  D-ribulose 5-phosphate = (2S)-2-hydroxy-3-oxobutyl phosphate + formate + H(+) [RHEA:18457]
  GTP + 4 H2O = 2,5-diamino-6-hydroxy-4-(5-phosphoribosylamino)-pyrimidine + formate + 2 phosphate + 3 H(+) [RHEA:23704]

Sub-pathway: 5-amino-6-(D-ribitylamino)uracil from GTP
Step 2 of 4: diaminohydroxyphosphoribosylaminopyrimidine deaminase (EC 3.5.4.26); 5-amino-6-(5-phosphoribosylamino)uracil reductase (EC 1.1.1.193). Genes: BST13_03765 (A0A1X0B859)
  2,5-diamino-6-hydroxy-4-(5-phosphoribosylamino)-pyrimidine + H2O + H(+) = 5-amino-6-(5-phospho-D-ribosylamino)uracil + NH4(+) [RHEA:21868]
  5-amino-6-(5-phospho-D-ribitylamino)uracil + NADP(+) = 5-amino-6-(5-phospho-D-ribosylamino)uracil + NADPH + H(+) [RHEA:17845]

Sub-pathway: riboflavin from 2-hydroxy-3-oxobutyl phosphate and 5-amino-6-(D-ribitylamino)uracil
Step 1 of 2: 6,7-dimethyl-8-ribityllumazine synthase (EC 2.5.1.78). Genes: ribH (BST13_26330, A0A1X0AMR4), ribH (BST13_03800, A0A1X0B877)
  (2S)-2-hydroxy-3-oxobutyl phosphate + 5-amino-6-(D-ribitylamino)uracil = 6,7-dimethyl-8-(1-D-ribityl)lumazine + phosphate + 2 H2O + H(+) [RHEA:26152]

Not placed at a step:
Other members. Genes: BST13_34140 (A0A1X0A2W0), BST13_03565 (A0A1X0BAJ0)

Pathway: riboflavin biosynthesis (cofactor biosynthesis) in Mycobacterium aquaticum.
